Type IVB secretion/DNA transfer system in Simkaniaceae bacterium

Genome GCA_018399055.1 (Chlamydiota); 1 of 7 orthologous groups present.

- DotG, Type IVB secretion/DNA transfer system protein DotG/IcmE, contains pentapeptide repeats (COG1357): KFB95_00075 (QVL55637.1, 148 aa), KFB95_09500 (QVL55523.1, 188 aa)
Not found in this genome: DotC (COG6034), DotD (COG6035), DotE (COG6036), DotF (COG6037), DotH (COG6038), DotN (COG6039)
